Transport, Outer Membrane in Leucobacter chironomi DSM 19883
Subsystem of EMBL GEMs Leucobacter chironomi DSM 19883, a genome-scale metabolic model of Leucobacter chironomi DSM 19883. It holds 8 reactions.
The model file names no subsystems; reactions are grouped by the subsystem or pathway that their identifiers have in BiGG, VMH, KEGG or MetaCyc, so a group may be only a fragment of its pathway.

1. 3OXOADPt LPAREN ex RPAREN
   3-Oxoadipate [extracellular space] ⇌ 3-Oxoadipate [periplasm]

2. 4-hydroxybenzaldehyde transport via diffusion (extracellular to periplasm)
   4-Hydroxybenzaldehyde [extracellular space] ⇌ 4-Hydroxybenzaldehyde [periplasm]

3. 4-Hydroxybenzoate transport (extracellular)
   4-Hydroxybenzoate [extracellular space] ⇌ 4-Hydroxybenzoate [periplasm]

4. Arsenate transporter (extracellular to periplasm)
   Arsenate [extracellular space] ⇌ Arsenate [periplasm]

5. Benzyl alcohol transport via diffusion (extraorganism to periplasm)
   Benzyl alcohol [periplasm] ⇌ Benzyl alcohol [extracellular space]

6. Fe-enterobactin transport via ton system (extracellular)
   Fe-enterobactin [extracellular space] + H+ [periplasm] → H+ [cytosol] + Fe-enterobactin [periplasm]

7. 4-hydroxyphenylacetate transport via diffusion (extracellular to periplasm)
   4-Hydroxyphenylacetate [extracellular space] ⇌ 4-Hydroxyphenylacetate [periplasm]

8. Protoheme transport irreversible out via diffusion (periplasm to extracellular)
   Protoheme [periplasm] → Protoheme [extracellular space]